L-kynurenine degradation in Pseudoxanthomonas wuyuanensis

Class: Amino-acid degradation. Proteins placed by automatic annotation (unreviewed entries).

Sub-pathway: L-alanine and anthranilate from L-kynurenine
Step 1 of 1: kynureninase (EC 3.7.1.3). Genes: kynU (SAMN06296416_101518, A0A286CXW4)
  L-kynurenine + H2O = anthranilate + L-alanine + H(+) [RHEA:16813]
  3-hydroxy-L-kynurenine + H2O = 3-hydroxyanthranilate + L-alanine + H(+) [RHEA:25143]
